RAB4B: predicted functional interactions
Reactome functional interaction network. Organism: Homo sapiens.

- RAB4B has a predicted functional interaction (classifier score) with RAB14 (0.92), RAB36 (0.93), RAB4A (0.98), RAB5C (0.93), RAB7A (0.97).